Pathway: Ether lipid metabolism - Falco rusticolus (gyrfalcon)
KEGG pathway frs00565
Organism: Falco rusticolus (gyrfalcon) (Eukaryotes > Animals > Birds > Falconiformes)
Genes are placed on KEGG's reference pathway by orthology. The organism may not use every step.
Only part of this genome's gene assignments is listed here.
Class: Metabolism > Lipid metabolism

Reactions:
  1-(1-Alkenyl)-sn-glycero-3-phosphocholine => sn-Glycero-3-phosphocholine. 1-(1-Alkenyl)-sn-glycero-3-phosphocholine + H2O <=> Aldehyde + sn-Glycero-3-phosphocholine (R02745, EC 3.3.2.2). Catalysed by alkenylglycerophosphocholine hydrolase: TMEM86A (119154608).
  sn-Glycero-3-phosphoethanolamine => 1-(1-Alkenyl)-sn-glycero-3-phosphoethanolamine. 1-(1-Alkenyl)-sn-glycero-3-phosphoethanolamine + H2O <=> Aldehyde + sn-Glycero-3-phosphoethanolamine (R03415, EC 3.3.2.2). Catalysed by alkenylglycerophosphocholine hydrolase: TMEM86A.
  O-1-Alk-1-enyl-2-acyl-sn-glycero-3-phosphoethanolamine => 1-(1-Alkenyl)-sn-glycero-3-phosphoethanolamine. O-1-Alk-1-enyl-2-acyl-sn-glycero-3-phosphoethanolamine + H2O <=> 1-(1-Alkenyl)-sn-glycero-3-phosphoethanolamine + Carboxylate (R07379, EC 3.1.1.4). Catalysed by secretory phospholipase A2: PLA2G12A (119145029), 119145319, PLA2G10 (119146885), 119149266, PLA2G12B (119153327), PLA2G1B (119154127); phospholipase B1, membrane-associated: PLB1 (119156256); cytosolic phospholipase A2: PLA2G4F (119150797); calcium-independent phospholipase A2: PLA2G6 (119148810).
  1-(1-Alkenyl)-sn-glycero-3-phosphoethanolamine => 1-(1-Alkenyl)-sn-glycerol. 1-(1-Alkenyl)-sn-glycero-3-phosphoethanolamine + H2O <=> 1-(1-Alkenyl)-sn-glycerol + Ethanolamine phosphate (R07380, EC 3.1.4.-). Catalysed by ectonucleotide pyrophosphatase/phosphodiesterase family member 6: ENPP6 (119153080).
  1-(1-Alkenyl)-sn-glycero-3-phosphoethanolamine => 1-(1-Alkenyl)-sn-glycero-3-phosphate. 1-(1-Alkenyl)-sn-glycero-3-phosphoethanolamine + H2O <=> 1-(1-Alkenyl)-sn-glycero-3-phosphate + Ethanolamine (R07388, EC 3.1.4.39). Catalysed by ectonucleotide pyrophosphatase/phosphodiesterase family member 2: ENPP2 (119144402); lysophospholipase D: GDPD1 (119140535).
  O-1-Alk-1-enyl-2-acyl-sn-glycero-3-phosphoethanolamine <=> 1-Alkenyl-2-acylglycerol. O-1-Alk-1-enyl-2-acyl-sn-glycero-3-phosphoethanolamine + CMP <=> 1-Alkenyl-2-acylglycerol + CDP-ethanolamine (R07384, EC 2.7.8.1). Catalysed by choline/ethanolamine phosphotransferase: CEPT1 (119158608).
  O-1-Alk-1-enyl-2-acyl-sn-glycero-3-phosphoethanolamine => 2-Acyl-1-(1-alkenyl)-sn-glycero-3-phosphate. O-1-Alk-1-enyl-2-acyl-sn-glycero-3-phosphoethanolamine + H2O <=> 2-Acyl-1-(1-alkenyl)-sn-glycero-3-phosphate + Ethanolamine (R07385, EC 3.1.4.4). Catalysed by phospholipase D1/2: PLD1 (119156606); phospholipase D3/4: PLD3 (119140491), PLD4 (119151737).
  1-Alkyl-2-acetyl-sn-glycerol => 2-Acetyl-1-alkyl-sn-glycero-3-phosphocholine. CDP-choline + 1-Alkyl-2-acetyl-sn-glycerol <=> CMP + 2-Acetyl-1-alkyl-sn-glycero-3-phosphocholine (R04321, EC 2.7.8.2). Catalysed by choline/ethanolamine phosphotransferase: CEPT1.
  2-Acetyl-1-alkyl-sn-glycero-3-phosphocholine => 1-Organyl-2-lyso-sn-glycero-3-phosphocholine. 2-Acetyl-1-alkyl-sn-glycero-3-phosphocholine + H2O <=> 1-Organyl-2-lyso-sn-glycero-3-phosphocholine + Acetate (R04452, EC 3.1.1.47). Catalysed by platelet-activating factor acetylhydrolase IB subunit beta/gamma: PAFAH1B2 (119158194).
  1-Radyl-2-acyl-sn-glycero-3-phosphocholine => 1-Organyl-2-lyso-sn-glycero-3-phosphocholine. 1-Radyl-2-acyl-sn-glycero-3-phosphocholine + H2O <=> 1-Organyl-2-lyso-sn-glycero-3-phosphocholine + Carboxylate (R07387, EC 3.1.1.4). Catalysed by secretory phospholipase A2: PLA2G12A, 119145319, PLA2G10, 119149266, PLA2G12B, PLA2G1B; phospholipase B1, membrane-associated: PLB1; cytosolic phospholipase A2: PLA2G4F; calcium-independent phospholipase A2: PLA2G6.
  2-Acyl-1-alkyl-sn-glycero-3-phosphate => 1-Alkyl-2-acylglycerol. 2-Acyl-1-alkyl-sn-glycero-3-phosphate + H2O <=> 1-Alkyl-2-acylglycerol + Orthophosphate (R04162, EC 3.1.3.4). Catalysed by phospholipid phosphatase: PLPP1 (119141305), PLPP2 (119146616), PLPP3 (119155443).
  1-Alkyl-2-acylglycerol => 1-Alkyl-2-acylglycerophosphoethanolamine. CDP-ethanolamine + 1-Alkyl-2-acylglycerol <=> CMP + 1-Alkyl-2-acylglycerophosphoethanolamine (R06364, EC 2.7.8.1). Catalysed by choline/ethanolamine phosphotransferase: CEPT1.
  1-Alkyl-2-acylglycerophosphoethanolamine => O-1-Alk-1-enyl-2-acyl-sn-glycero-3-phosphoethanolamine. 1-Alkyl-2-acylglycerophosphoethanolamine + 2 Ferrocytochrome b5 + Oxygen + 2 H+ <=> O-1-Alk-1-enyl-2-acyl-sn-glycero-3-phosphoethanolamine + 2 Ferricytochrome b5 + 2 H2O (R04571, EC 1.14.19.77). Catalysed by plasmanylethanolamine desaturase: 119155097.
  1-Alkyl-2-acylglycerol => 1-Radyl-2-acyl-sn-glycero-3-phosphocholine. 1-Alkyl-2-acylglycerol + CDP-choline <=> 1-Radyl-2-acyl-sn-glycero-3-phosphocholine + CMP (R07389, EC 2.7.8.2). Catalysed by choline/ethanolamine phosphotransferase: CEPT1.
  Galactosyl-1-alkyl-2-acylglycerol => Seminolipid. 3'-Phosphoadenylyl sulfate + Galactosyl-1-alkyl-2-acylglycerol <=> Adenosine 3',5'-bisphosphate + Seminolipid (R10805, EC 2.8.2.11). Catalysed by galactosylceramide sulfotransferase: GAL3ST1 (119142961).
  Acylglycerone phosphate => O-Alkylglycerone phosphate. Acylglycerone phosphate + Long-chain alcohol <=> O-Alkylglycerone phosphate + Long-chain acid anion (R04311, EC 2.5.1.26). Catalysed by alkyldihydroxyacetonephosphate synthase: AGPS (119152898).
